Molybdopterin biosynthesis in Rhodotorula toruloides NP11

Class: Cofactor biosynthesis. Proteins placed by automatic annotation (unreviewed entries).

Member: molybdopterin molybdotransferase (EC 2.10.1.1); molybdopterin adenylyltransferase (EC 2.7.7.75). Genes: RHTO_06296 (M7WUN4), RHTO_04576 (M7XVX8)
  adenylyl-molybdopterin + molybdate = Mo-molybdopterin + AMP + H(+) [RHEA:35047]
  molybdopterin + ATP + H(+) = adenylyl-molybdopterin + diphosphate [RHEA:31331]
Member: cyclic pyranopterin monophosphate synthase (EC 4.6.1.17); GTP 3',8-cyclase (EC 4.1.99.22). Genes: RHTO_00005 (M7WY68)
  (8S)-3',8-cyclo-7,8-dihydroguanosine 5'-triphosphate = cyclic pyranopterin phosphate + diphosphate [RHEA:49580]
  GTP + AH2 + S-adenosyl-L-methionine = (8S)-3',8-cyclo-7,8-dihydroguanosine 5'-triphosphate + 5'-deoxyadenosine + L-methionine + A + H(+) [RHEA:49576]
